Protein biosynthesis > organelle machinery > mitochondrial ribosome > large ribosomal subunit proteome > component mtRPL3
Trochodendron aralioides, MapMan bin assignment (PLAZA 5.0)

Identifier: 17.7.1.1.4
Parent bin: Protein biosynthesis > organelle machinery > mitochondrial ribosome > large ribosomal subunit proteome

Genes assigned to this bin (2):
- TAR365G0404
- TAR636G1706
